beta-Lactam resistance - Heyndrickxia coagulans 2-6
KEGG pathway bck01501
Organism: Heyndrickxia coagulans 2-6 (Prokaryotes > Bacteria > Bacilli > Heyndrickxia)
Genes are placed on KEGG's reference pathway by orthology. The organism may not use every step.
Class: Human Diseases > Drug resistance: antimicrobial

Interactions and regulation (reference wiring, genes placed by orthology)
  Key: -> activation, -| inhibition, => induced expression, =| repressed expression, --- binding, -+- dissociation, ..> indirect effect, -/- lost interaction, ... state change.
  beta-Lactam antibiotics -| BCO26_1521 [mrcA]; BCO26_2250 [pbp2A]; BCO26_2402 [abcA]/BCO26_2916 [abcA]
  beta-Lactam antibiotics -> oppC group (oppC, BCO26_0827 [oppA], BCO26_0828 [oppB], BCO26_0830 [oppD], BCO26_0831 [oppF]) (indirect effect)

Genes
  BCO26_0827: extracellular solute-binding protein family 5 [K15580]
  BCO26_0828: binding-protein-dependent transport systems inner membrane component [K15581]
  oppC (BCO26_0829): binding-protein-dependent transport systems inner membrane component [K15582]
  BCO26_0830: oligopeptide/dipeptide ABC transporter, ATPase subunit [K15583]
  BCO26_0831: ABC transporter related protein [K10823]
  BCO26_2402: ABC transporter related protein [K18104; EC 7.6.2.2]
  BCO26_2916: ABC transporter related protein [K18104; EC 7.6.2.2]
  BCO26_1521: penicillin-binding protein, 1A family [K05366; EC 2.4.99.28, 3.4.16.4]
  BCO26_2250: penicillin-binding protein, 1A family [K12555; EC 2.4.99.28, 3.4.16.4]
